A KEGG organism pathway
Organism: Enterobacter ludwigii EcWSU1 (Prokaryotes > Bacteria > Enterobacteria > Enterobacter)
Genes are placed on KEGG's reference pathway by orthology. The organism may not use every step.

Reaction sequence 1
Step 1: Acetyl-CoA + Oxaloacetate <=> Citrate. Citrate + CoA <=> Acetyl-CoA + H2O + Oxaloacetate (R00351, EC 2.3.3.1). Catalysed by citrate synthase: gltA (EcWSU1_01268).
Step 2: Citrate <=> Isocitrate. Citrate <=> cis-Aconitate + H2O (R01325, EC 4.2.1.3). Catalysed by aconitate hydratase: acnA (EcWSU1_02505); aconitate hydratase 2 / 2-methylisocitrate dehydratase: acnB (EcWSU1_00735). Then: Isocitrate <=> cis-Aconitate + H2O (R01900, EC 4.2.1.3). Catalysed by aconitate hydratase: acnA; aconitate hydratase 2 / 2-methylisocitrate dehydratase: acnB. Alternatively: Citrate <=> Isocitrate (R01324, EC 4.2.1.3). Catalysed by aconitate hydratase: acnA; aconitate hydratase 2 / 2-methylisocitrate dehydratase: acnB.
Step 3: Isocitrate => 2-Oxoglutarate. Isocitrate + NADP+ <=> Oxalosuccinate + NADPH + H+ (R01899, EC 1.1.1.42). Catalysed by isocitrate dehydrogenase: icd (EcWSU1_01732). Then: Oxalosuccinate <=> 2-Oxoglutarate + CO2 (R00268, EC 1.1.1.42). Catalysed by isocitrate dehydrogenase: icd. Alternatively: Isocitrate + NADP+ <=> 2-Oxoglutarate + CO2 + NADPH + H+ (R00267, EC 1.1.1.42). Catalysed by isocitrate dehydrogenase: icd.
Step 4: 2-Oxoglutarate + Enzyme N6-(lipoyl)lysine => [Dihydrolipoyllysine-residue succinyltransferase] S-succinyldihydrolipoyllysine. 2-Oxoglutarate + Thiamin diphosphate <=> 3-Carboxy-1-hydroxypropyl-ThPP + CO2 (R00621, EC 1.2.4.2). Catalysed by 2-oxoglutarate dehydrogenase E1 component: sucA (EcWSU1_01273). Then: 3-Carboxy-1-hydroxypropyl-ThPP + Enzyme N6-(lipoyl)lysine <=> [Dihydrolipoyllysine-residue succinyltransferase] S-succinyldihydrolipoyllysine + Thiamin diphosphate (R03316, EC 1.2.4.2). Catalysed by 2-oxoglutarate dehydrogenase E1 component: sucA. Alternatively: 2-Oxoglutarate + Enzyme N6-(lipoyl)lysine <=> [Dihydrolipoyllysine-residue succinyltransferase] S-succinyldihydrolipoyllysine + CO2 (R01700, EC 1.2.4.2). Catalysed by 2-oxoglutarate dehydrogenase E1 component: sucA.
Step 5: [Dihydrolipoyllysine-residue succinyltransferase] S-succinyldihydrolipoyllysine <=> Succinyl-CoA + Enzyme N6-(dihydrolipoyl)lysine. Succinyl-CoA + Enzyme N6-(dihydrolipoyl)lysine <=> CoA + [Dihydrolipoyllysine-residue succinyltransferase] S-succinyldihydrolipoyllysine (R02570, EC 2.3.1.61). Catalysed by 2-oxoglutarate dehydrogenase E2 component (dihydrolipoamide succinyltransferase): sucB (EcWSU1_01274).
Step 6: Enzyme N6-(dihydrolipoyl)lysine <=> Enzyme N6-(lipoyl)lysine. Enzyme N6-(dihydrolipoyl)lysine + NAD+ <=> Enzyme N6-(lipoyl)lysine + NADH + H+ (R07618, EC 1.8.1.4). Catalysed by dihydrolipoyl dehydrogenase: lpdA (EcWSU1_00732).
Step 7: Succinyl-CoA <=> Succinate. ATP + Succinate + CoA <=> ADP + Orthophosphate + Succinyl-CoA (R00405, EC 6.2.1.5). Catalysed by succinyl-CoA synthetase alpha subunit: sucD (EcWSU1_01276); succinyl-CoA synthetase beta subunit: sucC (EcWSU1_01275).
Step 8: Succinate <=> Fumarate. Quinone + Succinate <=> Hydroquinone + Fumarate (R02164, EC 1.3.5.1). Catalysed by succinate dehydrogenase flavoprotein subunit: sdhA (EcWSU1_01271); succinate dehydrogenase iron-sulfur subunit: sdhB (EcWSU1_01272); succinate dehydrogenase cytochrome b subunit: sdhC (EcWSU1_01269); succinate dehydrogenase membrane anchor subunit: sdhD (EcWSU1_01270); succinate dehydrogenase flavoprotein subunit: frdA (EcWSU1_00359); succinate dehydrogenase iron-sulfur subunit: frdB (EcWSU1_00358); succinate dehydrogenase subunit C: frdC (EcWSU1_00357); succinate dehydrogenase subunit D: frdD (EcWSU1_00356).
Step 9: Fumarate <=> (S)-Malate. (S)-Malate <=> Fumarate + H2O (R01082, EC 4.2.1.2). Catalysed by fumarate hydratase D: ydhZ (EcWSU1_01875); fumarate hydratase, class I: fumA (EcWSU1_01939), fumB (EcWSU1_02911); fumarate hydratase, class II: fumC (EcWSU1_01940).
Step 10: (S)-Malate => Oxaloacetate. (S)-Malate + NAD+ <=> Oxaloacetate + NADH + H+ (R00342, EC 1.1.1.37). Catalysed by malate dehydrogenase: mdh (EcWSU1_04040). Alternatively: (S)-Malate + Quinone <=> Oxaloacetate + Hydroquinone (R00361, EC 1.1.5.4). Catalysed by malate dehydrogenase (quinone): mqo (EcWSU1_03109).

Reaction sequence 2
Step 1: Pyruvate + Thiamin diphosphate => 2-(alpha-Hydroxyethyl)thiamine diphosphate. Pyruvate + Thiamin diphosphate <=> 2-(alpha-Hydroxyethyl)thiamine diphosphate + CO2 (R00014, EC 1.2.4.1). Catalysed by pyruvate dehydrogenase E1 component: aceE (EcWSU1_00730).
Step 2: 2-(alpha-Hydroxyethyl)thiamine diphosphate + Enzyme N6-(lipoyl)lysine <=> [Dihydrolipoyllysine-residue acetyltransferase] S-acetyldihydrolipoyllysine + Thiamin diphosphate (R03270, EC 1.2.4.1). Catalysed by pyruvate dehydrogenase E1 component: aceE.
Step 3: [Dihydrolipoyllysine-residue acetyltransferase] S-acetyldihydrolipoyllysine <=> Acetyl-CoA + Enzyme N6-(dihydrolipoyl)lysine. Acetyl-CoA + Enzyme N6-(dihydrolipoyl)lysine <=> CoA + [Dihydrolipoyllysine-residue acetyltransferase] S-acetyldihydrolipoyllysine (R02569, EC 2.3.1.12). Catalysed by pyruvate dehydrogenase E2 component (dihydrolipoyllysine-residue acetyltransferase): aceF (EcWSU1_00731).
- Alternative to steps 1-3: Pyruvate => Acetyl-CoA. Pyruvate + CoA + NAD+ <=> Acetyl-CoA + CO2 + NADH + H+ (R00209, EC 1.2.1.104). Catalysed by pyruvate dehydrogenase E1 component: aceE; dihydrolipoyl dehydrogenase: lpdA; pyruvate dehydrogenase E2 component (dihydrolipoyllysine-residue acetyltransferase): aceF. Alternatively: 2 Reduced ferredoxin + Acetyl-CoA + CO2 + 2 H+ <=> 2 Oxidized ferredoxin + Pyruvate + CoA (R01196, EC 1.2.7.1). Catalysed by pyruvate-ferredoxin/flavodoxin oxidoreductase: ydbK (EcWSU1_02410). Alternatively: Pyruvate + CoA + Oxidized flavodoxin <=> Acetyl-CoA + CO2 + Reduced flavodoxin (R10866, EC 1.2.8.1). Catalysed by pyruvate-ferredoxin/flavodoxin oxidoreductase: ydbK.
Step 4: Enzyme N6-(dihydrolipoyl)lysine <=> Enzyme N6-(lipoyl)lysine. Reaction R07618 (lpdA), as in step 6 of reaction sequence 1.

Further reactions
- Oxaloacetate => Phosphoenolpyruvate. ATP + Oxaloacetate <=> ADP + Phosphoenolpyruvate + CO2 (R00341, EC 4.1.1.49). Catalysed by phosphoenolpyruvate carboxykinase (ATP): pckA (EcWSU1_04189).

Compounds on the reference map, across all species
Pyruvate; Acetyl-CoA; 2-Oxoglutarate; Oxaloacetate; Succinate; Thiamin diphosphate; Phosphoenolpyruvate; Succinyl-CoA; Fumarate; (S)-Malate; Citrate; Isocitrate; cis-Aconitate; 2-(alpha-Hydroxyethyl)thiamine diphosphate; Oxalosuccinate; 3-Carboxy-1-hydroxypropyl-ThPP; Enzyme N6-(lipoyl)lysine; Enzyme N6-(dihydrolipoyl)lysine; [Dihydrolipoyllysine-residue succinyltransferase] S-succinyldihydrolipoyllysine; [Dihydrolipoyllysine-residue acetyltransferase] S-acetyldihydrolipoyllysine

This pathway is Citrate cycle (TCA cycle) - Enterobacter ludwigii EcWSU1.
KEGG pathway eec00020
Class: Metabolism > Carbohydrate metabolism

The citrate cycle (TCA cycle, Krebs cycle) is an important aerobic pathway for the final steps of the oxidation of carbohydrates and fatty acids. The cycle starts with acetyl-CoA, the activated form of acetate, derived from glycolysis and pyruvate oxidation for carbohydrates and from beta oxidation of fatty acids. The two-carbon acetyl group in acetyl-CoA is transferred to the four-carbon compound of oxaloacetate to form the six-carbon compound of citrate. In a series of reactions two carbons in citrate are oxidized to CO2 and the reaction pathway supplies NADH for use in the oxidative phosphorylation and other metabolic processes. The pathway also supplies important precursor metabolites including 2-oxoglutarate. At the end of the cycle the remaining four-carbon part is transformed back to oxaloacetate. According to the genome sequence data, many organisms seem to lack genes for the full cycle, but contain genes for specific segments.

Modules complete in this genome
- Citrate cycle, first carbon oxidation, oxaloacetate => 2-oxoglutarate (M00010)
- Citrate cycle, second carbon oxidation, 2-oxoglutarate => oxaloacetate (M00011)
- Gluconeogenesis, oxaloacetate => fructose-6P (M00003)
- Citrate cycle (TCA cycle, Krebs cycle) (M00009)
- Pyruvate oxidation, pyruvate => acetyl-CoA (M00307)

Related pathways
- Glycolysis / Gluconeogenesis; Ascorbate and aldarate metabolism; Fatty acid biosynthesis; Fatty acid degradation; Oxidative phosphorylation; Arginine biosynthesis; Alanine, aspartate and glutamate metabolism; Valine, leucine and isoleucine degradation; Tyrosine metabolism; D-Amino acid metabolism; Glyoxylate and dicarboxylate metabolism
